GMP biosynthesis in Dermatophilus congolensis

Class: Purine metabolism. Proteins placed by automatic annotation (unreviewed entries).

Sub-pathway: GMP from XMP (L-Gln route)
Step 1 of 1: GMP synthase (glutamine-hydrolyzing) (EC 6.3.5.2). Genes: guaA (SAMEA4475696_00732, A0A239VC72)
  XMP + L-glutamine + ATP + H2O = GMP + L-glutamate + AMP + diphosphate + 2 H(+) [RHEA:11680]
